One subsystem of EMBL GEMs Oceanisphaera psychrotolerans LAM WHM ZC, a genome-scale metabolic model of Oceanisphaera psychrotolerans LAM WHM ZC: 139 reactions and 17 genes.
The model file names no subsystems; reactions are grouped by the subsystem or pathway that their identifiers have in BiGG, VMH, KEGG or MetaCyc, so a group may be only a fragment of its pathway.

1. Acyl-(acyl carrier protein):phosphate acyltransferase (C12:0)
   Dodecanoyl-ACP (n-C12:0ACP) + H+ + Phosphate -> Acyl carrier protein + Dodecanoly-phosphate (n-C12:0)  (cytosol)
   Genes: WP_071474130.1 and WP_071474134.1

2. Acyl-phosphate:glycerol-3-phosphate acyltransferase (C12:0)
   Dodecanoly-phosphate (n-C12:0) + Glycerol 3-phosphate -> 1-dodecanoyl-sn-glycerol 3-phosphate + H+ + Phosphate  (cytosol)
   Genes: WP_071474166.1

3. 1-tetradecanoyl-sn-glycerol 3-phosphate O-acyltransferase (n-C12:0), EC 2.3.1.51
   1-dodecanoyl-sn-glycerol 3-phosphate + Dodecanoyl-ACP (n-C12:0ACP) -> Acyl carrier protein + 1,2-didodecanoyl-sn-glycerol 3-phosphate  (cytosol)
   Genes: WP_071472555.1

4. CDP-diacylglycerol synthetase (n-C12:0), EC 2.7.7.41
   CTP + H+ + 1,2-didodecanoyl-sn-glycerol 3-phosphate -> CDP-1,2-didodecanoylglycerol + Diphosphate  (cytosol)
   Genes: WP_071473375.1

5. Phosphatidylglycerol synthase (n-C12:0), EC 2.7.8.5
   CDP-1,2-didodecanoylglycerol + Glycerol 3-phosphate -> CMP + H+ + Phosphatidylglycerophosphate (didodecanoyl, n-C12:0)  (cytosol)

6. Phosphatidylglycerol phosphate phosphatase (n-C14:0), EC 3.1.3.27
   H2O + Phosphatidylglycerophosphate (didodecanoyl, n-C12:0) -> Phosphatidylglycerol (didodecanoyl, n-C12:0) + Phosphate  (cytosol)
   Genes: WP_071471520.1 or WP_071471742.1

7. Phosphatidylserine syntase (n-C12:0), EC 2.7.8.8
   CDP-1,2-didodecanoylglycerol + L-Serine -> CMP + H+ + Phosphatidylserine (didodecanoyl, n-C12:0)  (cytosol)
   Genes: WP_071471321.1

8. Phosphatidylserine decarboxylase (n-C12:0), EC 4.1.1.65
   H+ + Phosphatidylserine (didodecanoyl, n-C12:0) -> CO2 + Phosphatidylethanolamine (didodecanoyl, n-C12:0)  (cytosol)
   Genes: WP_071471670.1

9. Phosphatidate phosphatase (n-C12:0)
   H2O + 1,2-didodecanoyl-sn-glycerol 3-phosphate -> 1,2-Diacyl-sn-glycerol (didodecanoyl, n-C12:0) + Phosphate  (cytosol)
   Genes: WP_071471742.1

10. Diacylglycerol kinase (n-C12:0)
   1,2-Diacyl-sn-glycerol (didodecanoyl, n-C12:0) + ATP -> ADP + H+ + 1,2-didodecanoyl-sn-glycerol 3-phosphate  (cytosol)
   Genes: WP_071473597.1

11. Acylphosphatase (C12:0)
   Dodecanoly-phosphate (n-C12:0) + H2O -> Dodecanoate (n-C12:0) + 2 H+ + Phosphate  (cytosol)
   Genes: WP_071471399.1

12. Acyl-(acyl carrier protein):phosphate acyltransferase (C14:0)
   H+ + Myristoyl-ACP (n-C14:0ACP) + Phosphate -> Acyl carrier protein + Tetradecanoyl-phosphate (n-C14:0)  (cytosol)
   Genes: WP_071474130.1 and WP_071474134.1

13. Acyl-phosphate:glycerol-3-phosphate acyltransferase (C14:0)
   Glycerol 3-phosphate + Tetradecanoyl-phosphate (n-C14:0) -> 1-tetradecanoyl-sn-glycerol 3-phosphate + H+ + Phosphate  (cytosol)
   Genes: WP_071474166.1

14. 1-tetradecanoyl-sn-glycerol 3-phosphate O-acyltransferase (n-C14:0), EC 2.3.1.51
   1-tetradecanoyl-sn-glycerol 3-phosphate + Myristoyl-ACP (n-C14:0ACP) -> Acyl carrier protein + 1,2-ditetradecanoyl-sn-glycerol 3-phosphate  (cytosol)
   Genes: WP_071472555.1

15. CDP-diacylglycerol synthetase (n-C14:0), EC 2.7.7.41
   CTP + H+ + 1,2-ditetradecanoyl-sn-glycerol 3-phosphate -> CDP-1,2-ditetradecanoylglycerol + Diphosphate  (cytosol)
   Genes: WP_071473375.1

16. Phosphatidylglycerol synthase (n-C14:0)
   CDP-1,2-ditetradecanoylglycerol + Glycerol 3-phosphate -> CMP + H+ + Phosphatidylglycerophosphate (ditetradecanoyl, n-C14:0)  (cytosol)

17. Phosphatidylglycerol phosphate phosphatase (n-C14:0)
   H2O + Phosphatidylglycerophosphate (ditetradecanoyl, n-C14:0) -> Phosphatidylglycerol (ditetradecanoyl, n-C14:0) + Phosphate  (cytosol)
   Genes: WP_071471520.1 or WP_071471742.1

18. Phosphatidylserine syntase (n-C14:0)
   CDP-1,2-ditetradecanoylglycerol + L-Serine -> CMP + H+ + Phosphatidylserine (ditetradecanoyl, n-C14:0)  (cytosol)
   Genes: WP_071471321.1

19. Phosphatidylserine decarboxylase (n-C14:0)
   H+ + Phosphatidylserine (ditetradecanoyl, n-C14:0) -> CO2 + Phosphatidylethanolamine (ditetradecanoyl, n-C14:0)  (cytosol)
   Genes: WP_071471670.1

20. Phosphatidate phosphatase (n-C14:0)
   H2O + 1,2-ditetradecanoyl-sn-glycerol 3-phosphate -> 1,2-Diacyl-sn-glycerol (ditetradecanoyl, n-C14:0) + Phosphate  (cytosol)
   Genes: WP_071471742.1

21. Diacylglycerol kinase (n-C14:0)
   1,2-Diacyl-sn-glycerol (ditetradecanoyl, n-C14:0) + ATP -> ADP + H+ + 1,2-ditetradecanoyl-sn-glycerol 3-phosphate  (cytosol)
   Genes: WP_071473597.1

22. Acylphosphatase (C14:0)
   H2O + Tetradecanoyl-phosphate (n-C14:0) -> 2 H+ + Phosphate + Tetradecanoate (n-C14:0)  (cytosol)
   Genes: WP_071471399.1

23. Acyl-(acyl carrier protein):phosphate acyltransferase (C14:1)
   H+ + Phosphate + Cis-tetradec-7-enoyl-[acyl-carrier protein] (n-C14:1) -> Acyl carrier protein + Tetradecanoyl-phosphate (n-C14:1)  (cytosol)
   Genes: WP_071474130.1 and WP_071474134.1

24. Acyl-phosphate:glycerol-3-phosphate acyltransferase (C14:1)
   Glycerol 3-phosphate + Tetradecanoyl-phosphate (n-C14:1) -> 1-tetradec-7-enoyl-sn-glycerol 3-phosphate + H+ + Phosphate  (cytosol)
   Genes: WP_071474166.1

25. 1-tetradec-7-enoyl-sn-glycerol 3-phosphate O-acyltransferase (n-C14:1), EC 2.3.1.51
   1-tetradec-7-enoyl-sn-glycerol 3-phosphate + Cis-tetradec-7-enoyl-[acyl-carrier protein] (n-C14:1) -> Acyl carrier protein + 1,2-ditetradec-7-enoyl-sn-glycerol 3-phosphate  (cytosol)
   Genes: WP_071472555.1

26. CDP-diacylglycerol synthetase (n-C14:1), EC 2.7.7.41
   CTP + H+ + 1,2-ditetradec-7-enoyl-sn-glycerol 3-phosphate -> CDP-1,2-ditetradec-7-enoylglycerol + Diphosphate  (cytosol)
   Genes: WP_071473375.1

27. Phosphatidylglycerol synthase (n-C14:1)
   CDP-1,2-ditetradec-7-enoylglycerol + Glycerol 3-phosphate -> CMP + H+ + Phosphatidylglycerophosphate (ditetradec-7-enoyl, n-C14:1)  (cytosol)

28. Phosphatidylglycerol phosphate phosphatase (n-C14:1)
   H2O + Phosphatidylglycerophosphate (ditetradec-7-enoyl, n-C14:1) -> Phosphatidylglycerol (ditetradec-7-enoyl, n-C14:1) + Phosphate  (cytosol)
   Genes: WP_071471520.1 or WP_071471742.1

29. Phosphatidylserine syntase (n-C14:1)
   CDP-1,2-ditetradec-7-enoylglycerol + L-Serine -> CMP + H+ + Phosphatidylserine (ditetradec-7-enoyl, n-C14:1)  (cytosol)
   Genes: WP_071471321.1

30. Phosphatidylserine decarboxylase (n-C14:1)
   H+ + Phosphatidylserine (ditetradec-7-enoyl, n-C14:1) -> CO2 + Phosphatidylethanolamine (ditetradec-7-enoyl, n-C14:1)  (cytosol)
   Genes: WP_071471670.1

31. Phosphatidate phosphatase (n-C14:1)
   H2O + 1,2-ditetradec-7-enoyl-sn-glycerol 3-phosphate -> 1,2-Diacyl-sn-glycerol (ditetradec-7-enoyl, n-C14:1) + Phosphate  (cytosol)
   Genes: WP_071471742.1

32. Diacylglycerol kinase (n-C14:1)
   1,2-Diacyl-sn-glycerol (ditetradec-7-enoyl, n-C14:1) + ATP -> ADP + H+ + 1,2-ditetradec-7-enoyl-sn-glycerol 3-phosphate  (cytosol)
   Genes: WP_071473597.1

33. Acylphosphatase (C14:1)
   H2O + Tetradecanoyl-phosphate (n-C14:1) -> 2 H+ + Phosphate + Tetradecenoate (n-C14:1)  (cytosol)
   Genes: WP_071471399.1

34. Acyl-(acyl carrier protein):phosphate acyltransferase (C16:0)
   H+ + Palmitoyl-ACP (n-C16:0ACP) + Phosphate -> Acyl carrier protein + Hexadecanoyl-phosphate (n-C16:0)  (cytosol)
   Genes: WP_071474130.1 and WP_071474134.1

35. Acyl-phosphate:glycerol-3-phosphate acyltransferase (C16:0)
   Glycerol 3-phosphate + Hexadecanoyl-phosphate (n-C16:0) -> 1-hexadecanoyl-sn-glycerol 3-phosphate + H+ + Phosphate  (cytosol)
   Genes: WP_071474166.1

36. 1-hexadecanoyl-sn-glycerol 3-phosphate O-acyltransferase (n-C16:0), EC 2.3.1.51
   1-hexadecanoyl-sn-glycerol 3-phosphate + Palmitoyl-ACP (n-C16:0ACP) -> Acyl carrier protein + 1,2-dihexadecanoyl-sn-glycerol 3-phosphate  (cytosol)
   Genes: WP_071472555.1

37. CDP-diacylglycerol synthetase (n-C16:0), EC 2.7.7.41
   CTP + H+ + 1,2-dihexadecanoyl-sn-glycerol 3-phosphate -> CDP-1,2-dihexadecanoylglycerol + Diphosphate  (cytosol)
   Genes: WP_071473375.1

38. Phosphatidylglycerol synthase (n-C16:0), EC 2.7.8.5
   CDP-1,2-dihexadecanoylglycerol + Glycerol 3-phosphate -> CMP + H+ + Phosphatidylglycerophosphate (dihexadecanoyl, n-C16:0)  (cytosol)

39. Phosphatidylglycerol phosphate phosphatase (n-C16:0), EC 3.1.3.27
   H2O + Phosphatidylglycerophosphate (dihexadecanoyl, n-C16:0) -> Phosphatidylglycerol (dihexadecanoyl, n-C16:0) + Phosphate  (cytosol)
   Genes: WP_071471520.1 or WP_071471742.1

40. Phosphatidylserine syntase (n-C16:0), EC 2.7.8.8
   CDP-1,2-dihexadecanoylglycerol + L-Serine -> CMP + H+ + Phosphatidylserine (dihexadecanoyl, n-C16:0)  (cytosol)
   Genes: WP_071471321.1

41. Phosphatidylserine decarboxylase (n-C16:0), EC 4.1.1.65
   H+ + Phosphatidylserine (dihexadecanoyl, n-C16:0) -> CO2 + Phosphatidylethanolamine (dihexadecanoyl, n-C16:0)  (cytosol)
   Genes: WP_071471670.1

42. Phosphatidate phosphatase (n-C16:0), EC 3.1.3.4
   H2O + 1,2-dihexadecanoyl-sn-glycerol 3-phosphate -> 1,2-Diacyl-sn-glycerol (dihexadecanoyl, n-C16:0) + Phosphate  (cytosol)
   Genes: WP_071471742.1

43. Diacylglycerol kinase (n-C16:0), EC 2.7.1.107
   1,2-Diacyl-sn-glycerol (dihexadecanoyl, n-C16:0) + ATP -> ADP + H+ + 1,2-dihexadecanoyl-sn-glycerol 3-phosphate  (cytosol)
   Genes: WP_071473597.1

44. Acylphosphatase (C16:0)
   H2O + Hexadecanoyl-phosphate (n-C16:0) -> 2 H+ + Hexadecanoate (n-C16:0) + Phosphate  (cytosol)
   Genes: WP_071471399.1

45. Acyl-(acyl carrier protein):phosphate acyltransferase (C16:1)
   H+ + Cis-hexadec-9-enoyl-[acyl-carrier protein] (n-C16:1) + Phosphate -> Acyl carrier protein + Hexadecanoyl-phosphate (n-C16:1)  (cytosol)
   Genes: WP_071474130.1 and WP_071474134.1

46. Acyl-phosphate:glycerol-3-phosphate acyltransferase (C16:1)
   Glycerol 3-phosphate + Hexadecanoyl-phosphate (n-C16:1) -> 1-hexadec-9-enoyl-sn-glycerol 3-phosphate + H+ + Phosphate  (cytosol)
   Genes: WP_071474166.1

47. 1-hexadec-7-enoyl-sn-glycerol 3-phosphate O-acyltransferase (n-C16:1), EC 2.3.1.51
   1-hexadec-9-enoyl-sn-glycerol 3-phosphate + Cis-hexadec-9-enoyl-[acyl-carrier protein] (n-C16:1) -> Acyl carrier protein + 1,2-dihexadec-9-enoyl-sn-glycerol 3-phosphate  (cytosol)
   Genes: WP_071472555.1

48. CDP-diacylglycerol synthetase (n-C16:1), EC 2.7.7.41
   CTP + H+ + 1,2-dihexadec-9-enoyl-sn-glycerol 3-phosphate -> CDP-1,2-dihexadec-9-enoylglycerol + Diphosphate  (cytosol)
   Genes: WP_071473375.1

49. Phosphatidylglycerol synthase (n-C16:1), EC 2.7.8.5
   CDP-1,2-dihexadec-9-enoylglycerol + Glycerol 3-phosphate -> CMP + H+ + Phosphatidylglycerophosphate (dihexadec-9-enoyl, n-C16:1)  (cytosol)

50. Phosphatidylglycerol phosphate phosphatase (n-C16:1), EC 3.1.3.27
   H2O + Phosphatidylglycerophosphate (dihexadec-9-enoyl, n-C16:1) -> Phosphatidylglycerol (dihexadec-9-enoyl, n-C16:1) + Phosphate  (cytosol)
   Genes: WP_071471520.1 or WP_071471742.1

51. Phosphatidylserine syntase (n-C16:1), EC 2.7.8.8
   CDP-1,2-dihexadec-9-enoylglycerol + L-Serine -> CMP + H+ + Phosphatidylserine (dihexadec-9-enoyl, n-C16:1)  (cytosol)
   Genes: WP_071471321.1

52. Phosphatidylserine decarboxylase (n-C16:1), EC 4.1.1.65
   H+ + Phosphatidylserine (dihexadec-9-enoyl, n-C16:1) -> CO2 + Phosphatidylethanolamine (dihexadec-9enoyl, n-C16:1)  (cytosol)
   Genes: WP_071471670.1

53. Phosphatidate phosphatase (n-C16:1)
   H2O + 1,2-dihexadec-9-enoyl-sn-glycerol 3-phosphate -> 1,2-Diacyl-sn-glycerol (dihexadec-9-enoyl, n-C16:1) + Phosphate  (cytosol)
   Genes: WP_071471742.1

54. Diacylglycerol kinase (n-C16:1)
   1,2-Diacyl-sn-glycerol (dihexadec-9-enoyl, n-C16:1) + ATP -> ADP + H+ + 1,2-dihexadec-9-enoyl-sn-glycerol 3-phosphate  (cytosol)
   Genes: WP_071473597.1

55. Acylphosphatase (C16:1)
   H2O + Hexadecanoyl-phosphate (n-C16:1) -> 2 H+ + Hexadecenoate (n-C16:1) + Phosphate  (cytosol)
   Genes: WP_071471399.1

56. Acyl-(acyl carrier protein):phosphate acyltransferase (C18:0)
   H+ + Octadecanoyl-ACP (n-C18:0ACP) + Phosphate -> Acyl carrier protein + Octadecanoyl-phosphate (n-C18:0)  (cytosol)
   Genes: WP_071474130.1 and WP_071474134.1

57. Acyl-phosphate:glycerol-3-phosphate acyltransferase (C18:0)
   Glycerol 3-phosphate + Octadecanoyl-phosphate (n-C18:0) -> 1-octadecanoyl-sn-glycerol 3-phosphate + H+ + Phosphate  (cytosol)
   Genes: WP_071474166.1

58. 1-octadecanoyl-sn-glycerol 3-phosphate O-acyltransferase (n-C18:0), EC 2.3.1.51
   1-octadecanoyl-sn-glycerol 3-phosphate + Octadecanoyl-ACP (n-C18:0ACP) -> Acyl carrier protein + 1,2-dioctadecanoyl-sn-glycerol 3-phosphate  (cytosol)
   Genes: WP_071472555.1

59. CDP-diacylglycerol synthetase (n-C18:0), EC 2.7.7.41
   CTP + H+ + 1,2-dioctadecanoyl-sn-glycerol 3-phosphate -> CDP-1,2-dioctadecanoylglycerol + Diphosphate  (cytosol)
   Genes: WP_071473375.1

60. Phosphatidylglycerol synthase (n-C18:0), EC 2.7.8.5
   CDP-1,2-dioctadecanoylglycerol + Glycerol 3-phosphate -> CMP + H+ + Phosphatidylglycerophosphate (dioctadecanoyl, n-C18:0)  (cytosol)

61. Phosphatidylglycerol phosphate phosphatase (n-C18:0), EC 3.1.3.27
   H2O + Phosphatidylglycerophosphate (dioctadecanoyl, n-C18:0) -> Phosphatidylglycerol (dioctadecanoyl, n-C18:0) + Phosphate  (cytosol)
   Genes: WP_071471520.1 or WP_071471742.1

62. Phosphatidylserine syntase (n-C18:0), EC 2.7.8.8
   CDP-1,2-dioctadecanoylglycerol + L-Serine -> CMP + H+ + Phosphatidylserine (dioctadecanoyl, n-C18:0)  (cytosol)
   Genes: WP_071471321.1

63. Phosphatidylserine decarboxylase (n-C18:0), EC 4.1.1.65
   H+ + Phosphatidylserine (dioctadecanoyl, n-C18:0) -> CO2 + Phosphatidylethanolamine (dioctadecanoyl, n-C18:0)  (cytosol)
   Genes: WP_071471670.1

64. Phosphatidate phosphatase (n-C18:0)
   H2O + 1,2-dioctadecanoyl-sn-glycerol 3-phosphate -> 1,2-Diacyl-sn-glycerol (dioctadecanoyl, n-C18:0) + Phosphate  (cytosol)
   Genes: WP_071471742.1

65. Diacylglycerol kinase (n-C18:0)
   1,2-Diacyl-sn-glycerol (dioctadecanoyl, n-C18:0) + ATP -> ADP + H+ + 1,2-dioctadecanoyl-sn-glycerol 3-phosphate  (cytosol)
   Genes: WP_071473597.1

66. Acylphosphatase (C18:0)
   H2O + Octadecanoyl-phosphate (n-C18:0) -> 2 H+ + Octadecanoate (n-C18:0) + Phosphate  (cytosol)
   Genes: WP_071471399.1

67. Acyl-(acyl carrier protein):phosphate acyltransferase (C18:1)
   H+ + Cis-octadec-11-enoyl-[acyl-carrier protein] (n-C18:1) + Phosphate -> Acyl carrier protein + Octadecanoyl-phosphate (n-C18:1)  (cytosol)
   Genes: WP_071474130.1 and WP_071474134.1

68. Acyl-phosphate:glycerol-3-phosphate acyltransferase (C18:1)
   Glycerol 3-phosphate + Octadecanoyl-phosphate (n-C18:1) -> 1-octadec-11-enoyl-sn-glycerol 3-phosphate + H+ + Phosphate  (cytosol)
   Genes: WP_071474166.1

69. 1-octadec-7-enoyl-sn-glycerol 3-phosphate O-acyltransferase (n-C18:1), EC 2.3.1.51
   1-octadec-11-enoyl-sn-glycerol 3-phosphate + Cis-octadec-11-enoyl-[acyl-carrier protein] (n-C18:1) -> Acyl carrier protein + 1,2-dioctadec-11-enoyl-sn-glycerol 3-phosphate  (cytosol)
   Genes: WP_071472555.1

70. CDP-diacylglycerol synthetase (n-C18:1), EC 2.7.7.41
   CTP + H+ + 1,2-dioctadec-11-enoyl-sn-glycerol 3-phosphate -> CDP-1,2-dioctadec-11-enoylglycerol + Diphosphate  (cytosol)
   Genes: WP_071473375.1

71. Phosphatidylglycerol synthase (n-C18:1), EC 2.7.8.5
   CDP-1,2-dioctadec-11-enoylglycerol + Glycerol 3-phosphate -> CMP + H+ + Phosphatidylglycerophosphate (dioctadec-11-enoyl, n-C18:1)  (cytosol)

72. Phosphatidylglycerol phosphate phosphatase (n-C18:1), EC 3.1.3.27
   H2O + Phosphatidylglycerophosphate (dioctadec-11-enoyl, n-C18:1) -> Phosphatidylglycerol (dioctadec-11-enoyl, n-C18:1) + Phosphate  (cytosol)
   Genes: WP_071471520.1 or WP_071471742.1

73. Phosphatidylserine syntase (n-C18:1), EC 2.7.8.8
   CDP-1,2-dioctadec-11-enoylglycerol + L-Serine -> CMP + H+ + Phosphatidylserine (dioctadec-11-enoyl, n-C18:1)  (cytosol)
   Genes: WP_071471321.1

74. Phosphatidylserine decarboxylase (n-C18:1), EC 4.1.1.65
   H+ + Phosphatidylserine (dioctadec-11-enoyl, n-C18:1) -> CO2 + Phosphatidylethanolamine (dioctadec-11-enoyl, n-C18:1)  (cytosol)
   Genes: WP_071471670.1

75. Phosphatidate phosphatase (n-C18:1)
   H2O + 1,2-dioctadec-11-enoyl-sn-glycerol 3-phosphate -> 1,2-Diacyl-sn-glycerol (dioctadec-11-enoyl, n-C18:1) + Phosphate  (cytosol)
   Genes: WP_071471742.1

76. Diacylglycerol kinase (n-C18:1)
   1,2-Diacyl-sn-glycerol (dioctadec-11-enoyl, n-C18:1) + ATP -> ADP + H+ + 1,2-dioctadec-11-enoyl-sn-glycerol 3-phosphate  (cytosol)
   Genes: WP_071473597.1

77. Acylphosphatase (C18:1)
   H2O + Octadecanoyl-phosphate (n-C18:1) -> 2 H+ + Octadecenoate (n-C18:1) + Phosphate  (cytosol)
   Genes: WP_071471399.1

78. Glycerophosphodiester phosphodiesterase (Glycerophosphocholine), EC 3.1.4.46
   Sn-Glycero-3-phosphocholine + H2O -> Choline + Glycerol 3-phosphate + H+  (cytosol)
   Genes: WP_071471932.1

79. Glycerol-3-phosphate dehydrogenase (NAD), EC 1.1.1.94
   Glycerol 3-phosphate + NAD+ <-> Dihydroxyacetone phosphate + H+ + NADH  (cytosol)
   Genes: WP_071473539.1

80. Glycerol-3-phosphate dehydrogenase (NADP), EC 1.1.1.94
   Dihydroxyacetone phosphate + H+ + NADPH -> Glycerol 3-phosphate + NADP+  (cytosol)
   Genes: WP_071473861.1

81. Glycerophosphodiester phosphodiesterase (Glycerophosphoserine), EC 3.1.4.46
   Glycerophosphoserine + H2O -> Glycerol 3-phosphate + H+ + L-Serine  (cytosol)
   Genes: WP_071471932.1

82. Glycerophosphodiester phosphodiesterase (Glycerophosphoglycerol), EC 3.1.4.46
   Glycerophosphoglycerol + H2O -> Glycerol + Glycerol 3-phosphate + H+  (cytosol)
   Genes: WP_071471932.1

83. Glycerophosphodiester phosphodiesterase (Glycerophosphoinositol), EC 3.1.4.44
   Sn-Glycero-3-phospho-1-inositol + H2O -> Glycerol 3-phosphate + H+ + Myo-Inositol  (periplasm)

84. Lysophospholipase L2 (2-acylglycerophosphoethanolamine, n-C16:0), EC 3.1.1.5
   2-Acyl-sn-glycero-3-phosphoethanolamine (n-C16:0) + H2O -> Sn-Glycero-3-phosphoethanolamine + H+ + Hexadecanoate (n-C16:0)  (cytosol)
   Genes: WP_071472306.1

85. Glycerophosphodiester phosphodiesterase (Glycerophosphoethanolamine), EC 3.1.4.46
   Sn-Glycero-3-phosphoethanolamine + H2O -> Ethanolamine + Glycerol 3-phosphate + H+  (cytosol)
   Genes: WP_071471932.1

86. Lysophospholipase L2 (2-acylglycerophosphoethanolamine, n-C18:0), EC 3.1.1.5
   2-Acyl-sn-glycero-3-phosphoethanolamine (n-C18:0) + H2O -> Sn-Glycero-3-phosphoethanolamine + H+ + Octadecanoate (n-C18:0)  (cytosol)
   Genes: WP_071472306.1

87. Phosphatidylglycerol phosphate phosphatase (periplasm, n-C14:0), EC 3.1.3.27
   H2O + Phosphatidylglycerophosphate (didodecanoyl, n-C12:0) -> Phosphatidylglycerol (didodecanoyl, n-C12:0) + Phosphate  (periplasm)
   Genes: WP_071471520.1 or WP_071471742.1

88. Cardiolipin synthase (periplasmic, n-C12:0)
   2 Phosphatidylglycerol (didodecanoyl, n-C12:0) <-> Cardiolipin (tetradodecanoyl, n-C12:0) + Glycerol  (periplasm)
   Genes: WP_083398944.1

89. Cardiolipin hydrolase (periplasm, n-C12:0)
   Cardiolipin (tetradodecanoyl, n-C12:0) + H2O -> H+ + 1,2-didodecanoyl-sn-glycerol 3-phosphate + Phosphatidylglycerol (didodecanoyl, n-C12:0)  (periplasm)

90. Phospholipase A2 (phosphatidate, n-C12:0) (periplasm), EC 3.1.1.4
   H2O + 1,2-didodecanoyl-sn-glycerol 3-phosphate -> 1-dodecanoyl-sn-glycerol 3-phosphate + Dodecanoate (n-C12:0) + H+  (periplasm)

91. Lysophospholipase L1 (2-acylglycerophosphotidate, n-C12:0) (periplasm), EC 3.1.1.5
   1-dodecanoyl-sn-glycerol 3-phosphate + H2O -> Dodecanoate (n-C12:0) + Glycerol 3-phosphate + H+  (periplasm)
   Genes: WP_071472400.1

92. Phospholipase A2 (phosphatidylglycerol, n-C12:0) (periplasm)
   H2O + Phosphatidylglycerol (didodecanoyl, n-C12:0) -> 1-Acyl-sn-glycero-3-phosphoglycerol (n-C12:0) + Dodecanoate (n-C12:0) + H+  (periplasm)

93. Lysophospholipase L1 (2-acylglycerophosphoglycerol, n-C12:0) (periplasm)
   1-Acyl-sn-glycero-3-phosphoglycerol (n-C12:0) + H2O -> Dodecanoate (n-C12:0) + Glycerophosphoglycerol + H+  (periplasm)
   Genes: WP_071472400.1

94. Cardiolipin synthase (periplasmic, n-C14:0)
   2 Phosphatidylglycerol (ditetradecanoyl, n-C14:0) <-> Cardiolipin (tetratetradecanoyl, n-C14:0) + Glycerol  (periplasm)
   Genes: WP_083398944.1

95. Cardiolipin hydrolase (periplasm, n-C14:0)
   Cardiolipin (tetratetradecanoyl, n-C14:0) + H2O -> H+ + 1,2-ditetradecanoyl-sn-glycerol 3-phosphate + Phosphatidylglycerol (ditetradecanoyl, n-C14:0)  (periplasm)

96. Phospholipase A2 (phosphatidate, n-C14:0) (periplasm), EC 3.1.1.4
   H2O + 1,2-ditetradecanoyl-sn-glycerol 3-phosphate -> 1-tetradecanoyl-sn-glycerol 3-phosphate + H+ + Tetradecanoate (n-C14:0)  (periplasm)

97. Lysophospholipase L1 (2-acylglycerophosphotidate, n-C14:0) (periplasm), EC 3.1.1.5
   1-tetradecanoyl-sn-glycerol 3-phosphate + H2O -> Glycerol 3-phosphate + H+ + Tetradecanoate (n-C14:0)  (periplasm)
   Genes: WP_071472400.1

98. Cardiolipin synthase (periplasmic, n-C14:1)
   2 Phosphatidylglycerol (ditetradec-7-enoyl, n-C14:1) <-> Cardiolipin (tetratetradec-7-enoyl, n-C14:1) + Glycerol  (periplasm)
   Genes: WP_083398944.1

99. Cardiolipin hydrolase (periplasm, n-C14:1)
   Cardiolipin (tetratetradec-7-enoyl, n-C14:1) + H2O -> H+ + 1,2-ditetradec-7-enoyl-sn-glycerol 3-phosphate + Phosphatidylglycerol (ditetradec-7-enoyl, n-C14:1)  (periplasm)

100. Phospholipase A2 (phosphatidate, n-C14:1) (periplasm), EC 3.1.1.4
   H2O + 1,2-ditetradec-7-enoyl-sn-glycerol 3-phosphate -> 1-tetradec-7-enoyl-sn-glycerol 3-phosphate + H+ + Tetradecenoate (n-C14:1)  (periplasm)

101. Lysophospholipase L1 (2-acylglycerophosphotidate, n-C14:1) (periplasm), EC 3.1.1.5
   1-tetradec-7-enoyl-sn-glycerol 3-phosphate + H2O -> Glycerol 3-phosphate + H+ + Tetradecenoate (n-C14:1)  (periplasm)
   Genes: WP_071472400.1

102. Cardiolipin synthase (periplasmic, n-C16:0)
   2 Phosphatidylglycerol (dihexadecanoyl, n-C16:0) <-> Cardiolipin (tetrahexadecanoyl, n-C16:0) + Glycerol  (periplasm)
   Genes: WP_083398944.1

103. Cardiolipin hydrolase (periplasm, n-C16:0)
   Cardiolipin (tetrahexadecanoyl, n-C16:0) + H2O -> H+ + 1,2-dihexadecanoyl-sn-glycerol 3-phosphate + Phosphatidylglycerol (dihexadecanoyl, n-C16:0)  (periplasm)

104. Phospholipase A2 (phosphatidate, n-C16:0) (periplasm), EC 3.1.1.4
   H2O + 1,2-dihexadecanoyl-sn-glycerol 3-phosphate -> 1-hexadecanoyl-sn-glycerol 3-phosphate + H+ + Hexadecanoate (n-C16:0)  (periplasm)

105. Lysophospholipase L1 (2-acylglycerophosphotidate, n-C16:0) (periplasm), EC 3.1.1.5
   1-hexadecanoyl-sn-glycerol 3-phosphate + H2O -> Glycerol 3-phosphate + H+ + Hexadecanoate (n-C16:0)  (periplasm)
   Genes: WP_071472400.1

106. Cardiolipin synthase (periplasmic, n-C16:1)
   2 Phosphatidylglycerol (dihexadec-9-enoyl, n-C16:1) <-> Cardiolipin (tetrahexadec-9-enoyl, n-C16:1) + Glycerol  (periplasm)
   Genes: WP_083398944.1

107. Cardiolipin hydrolase (periplasm, n-C16:1)
   Cardiolipin (tetrahexadec-9-enoyl, n-C16:1) + H2O -> H+ + 1,2-dihexadec-9-enoyl-sn-glycerol 3-phosphate + Phosphatidylglycerol (dihexadec-9-enoyl, n-C16:1)  (periplasm)

108. Phosphatidate phosphatase (periplasmic, n-C16:1)
   H2O + 1,2-dihexadec-9-enoyl-sn-glycerol 3-phosphate -> 1,2-Diacyl-sn-glycerol (dihexadec-9-enoyl, n-C16:1) + Phosphate  (periplasm)
   Genes: WP_071471742.1

109. Phospholipase A2 (phosphatidate, n-C16:1) (periplasm)
   H2O + 1,2-dihexadec-9-enoyl-sn-glycerol 3-phosphate -> 1-hexadec-9-enoyl-sn-glycerol 3-phosphate + H+ + Hexadecenoate (n-C16:1)  (periplasm)

110. Lysophospholipase L1 (2-acylglycerophosphotidate, n-C16:1) (periplasm)
   1-hexadec-9-enoyl-sn-glycerol 3-phosphate + H2O -> Glycerol 3-phosphate + H+ + Hexadecenoate (n-C16:1)  (periplasm)
   Genes: WP_071472400.1

111. Cardiolipin synthase (periplasmic, n-C18:0)
   2 Phosphatidylglycerol (dioctadecanoyl, n-C18:0) <-> Cardiolipin (tetraoctadecanoyl, n-C18:0) + Glycerol  (periplasm)
   Genes: WP_083398944.1

112. Cardiolipin hydrolase (periplasm, n-C18:0)
   Cardiolipin (tetraoctadecanoyl, n-C18:0) + H2O -> H+ + 1,2-dioctadecanoyl-sn-glycerol 3-phosphate + Phosphatidylglycerol (dioctadecanoyl, n-C18:0)  (periplasm)

113. Phospholipase A2 (phosphatidate, n-C18:0) (periplasm), EC 3.1.1.4
   H2O + 1,2-dioctadecanoyl-sn-glycerol 3-phosphate -> 1-octadecanoyl-sn-glycerol 3-phosphate + H+ + Octadecanoate (n-C18:0)  (periplasm)

114. Lysophospholipase L1 (2-acylglycerophosphotidate, n-C18:0) (periplasm), EC 3.1.1.5
   1-octadecanoyl-sn-glycerol 3-phosphate + H2O -> Glycerol 3-phosphate + H+ + Octadecanoate (n-C18:0)  (periplasm)
   Genes: WP_071472400.1

115. Cardiolipin synthase (periplasmic, n-C18:1)
   2 Phosphatidylglycerol (dioctadec-11-enoyl, n-C18:1) <-> Cardiolipin (tetraoctadec-11-enoyl, n-C18:1) + Glycerol  (periplasm)
   Genes: WP_083398944.1

116. Cardiolipin hydrolase (periplasm, n-C18:1)
   Cardiolipin (tetraoctadec-11-enoyl, n-C18:1) + H2O -> H+ + 1,2-dioctadec-11-enoyl-sn-glycerol 3-phosphate + Phosphatidylglycerol (dioctadec-11-enoyl, n-C18:1)  (periplasm)

117. Phosphatidate phosphatase (periplasmic, n-C18:1)
   H2O + 1,2-dioctadec-11-enoyl-sn-glycerol 3-phosphate -> 1,2-Diacyl-sn-glycerol (dioctadec-11-enoyl, n-C18:1) + Phosphate  (periplasm)
   Genes: WP_071471742.1

118. Phospholipase A2 (phosphatidate, n-C18:1) (periplasm)
   H2O + 1,2-dioctadec-11-enoyl-sn-glycerol 3-phosphate -> 1-octadec-11-enoyl-sn-glycerol 3-phosphate + H+ + Octadecenoate (n-C18:1)  (periplasm)

119. Lysophospholipase L1 (2-acylglycerophosphotidate, n-C18:1) (periplasm)
   1-octadec-11-enoyl-sn-glycerol 3-phosphate + H2O -> Glycerol 3-phosphate + H+ + Octadecenoate (n-C18:1)  (periplasm)
   Genes: WP_071472400.1

120. Phosphatidylglycerol phosphate phosphatase (periplasm, n-C14:0)
   H2O + Phosphatidylglycerophosphate (ditetradecanoyl, n-C14:0) -> Phosphatidylglycerol (ditetradecanoyl, n-C14:0) + Phosphate  (periplasm)
   Genes: WP_071471520.1 or WP_071471742.1

121. Phosphatidylglycerol phosphate phosphatase (periplasm, n-C14:1)
   H2O + Phosphatidylglycerophosphate (ditetradec-7-enoyl, n-C14:1) -> Phosphatidylglycerol (ditetradec-7-enoyl, n-C14:1) + Phosphate  (periplasm)
   Genes: WP_071471520.1 or WP_071471742.1

122. Phosphatidylglycerol phosphate phosphatase (periplasm, n-C16:0), EC 3.1.3.27
   H2O + Phosphatidylglycerophosphate (dihexadecanoyl, n-C16:0) -> Phosphatidylglycerol (dihexadecanoyl, n-C16:0) + Phosphate  (periplasm)
   Genes: WP_071471520.1 or WP_071471742.1

123. Phosphatidylglycerol phosphate phosphatase (periplasm, n-C16:1), EC 3.1.3.27
   H2O + Phosphatidylglycerophosphate (dihexadec-9-enoyl, n-C16:1) -> Phosphatidylglycerol (dihexadec-9-enoyl, n-C16:1) + Phosphate  (periplasm)
   Genes: WP_071471520.1 or WP_071471742.1

124. Phosphatidylglycerol phosphate phosphatase (periplasm, n-C18:0), EC 3.1.3.27
   H2O + Phosphatidylglycerophosphate (dioctadecanoyl, n-C18:0) -> Phosphatidylglycerol (dioctadecanoyl, n-C18:0) + Phosphate  (periplasm)
   Genes: WP_071471520.1 or WP_071471742.1

125. Phosphatidylglycerol phosphate phosphatase (periplasm, n-C18:1), EC 3.1.3.27
   H2O + Phosphatidylglycerophosphate (dioctadec-11-enoyl, n-C18:1) -> Phosphatidylglycerol (dioctadec-11-enoyl, n-C18:1) + Phosphate  (periplasm)
   Genes: WP_071471520.1 or WP_071471742.1

126. Phospholipase A2 (phosphatidylethanolamine, n-C12:0) (periplasm)
   H2O + Phosphatidylethanolamine (didodecanoyl, n-C12:0) -> 1-Acyl-sn-glycero-3-phosphoethanolamine (n-C12:0) + Dodecanoate (n-C12:0) + H+  (periplasm)

127. Lysophospholipase L1 (2-acylglycerophosphoethanolamine, n-C12:0) (periplasm)
   1-Acyl-sn-glycero-3-phosphoethanolamine (n-C12:0) + H2O -> Dodecanoate (n-C12:0) + Sn-Glycero-3-phosphoethanolamine + H+  (periplasm)
   Genes: WP_071472400.1

128. Phospholipase A2 (phosphatidylethanolamine, n-C14:0) (periplasm)
   H2O + Phosphatidylethanolamine (ditetradecanoyl, n-C14:0) -> 1-Acyl-sn-glycero-3-phosphoethanolamine (n-C14:0) + H+ + Tetradecanoate (n-C14:0)  (periplasm)

129. Lysophospholipase L1 (2-acylglycerophosphoethanolamine, n-C14:0) (periplasm)
   1-Acyl-sn-glycero-3-phosphoethanolamine (n-C14:0) + H2O -> Sn-Glycero-3-phosphoethanolamine + H+ + Tetradecanoate (n-C14:0)  (periplasm)
   Genes: WP_071472400.1

130. Phospholipase A2 (phosphatidylethanolamine, n-C14:1) (periplasm)
   H2O + Phosphatidylethanolamine (ditetradec-7-enoyl, n-C14:1) -> 1-Acyl-sn-glycero-3-phosphoethanolamine (n-C14:1) + H+ + Tetradecenoate (n-C14:1)  (periplasm)

131. Lysophospholipase L1 (2-acylglycerophosphoethanolamine, n-C14:1) (periplasm)
   1-Acyl-sn-glycero-3-phosphoethanolamine (n-C14:1) + H2O -> Sn-Glycero-3-phosphoethanolamine + H+ + Tetradecenoate (n-C14:1)  (periplasm)
   Genes: WP_071472400.1

132. Phospholipase A2 (phosphatidylethanolamine, n-C16:0) (periplasm)
   H2O + Phosphatidylethanolamine (dihexadecanoyl, n-C16:0) -> 1-Acyl-sn-glycero-3-phosphoethanolamine (n-C16:0) + H+ + Hexadecanoate (n-C16:0)  (periplasm)

133. Lysophospholipase L1 (2-acylglycerophosphoethanolamine, n-C16:0) (periplasm)
   1-Acyl-sn-glycero-3-phosphoethanolamine (n-C16:0) + H2O -> Sn-Glycero-3-phosphoethanolamine + H+ + Hexadecanoate (n-C16:0)  (periplasm)
   Genes: WP_071472400.1

134. Phospholipase A2 (phosphatidylethanolamine, n-C16:1) (periplasm)
   H2O + Phosphatidylethanolamine (dihexadec-9enoyl, n-C16:1) -> 1-Acyl-sn-glycero-3-phosphoethanolamine (n-C16:1) + H+ + Hexadecenoate (n-C16:1)  (periplasm)

135. Lysophospholipase L1 (2-acylglycerophosphoethanolamine, n-C16:1) (periplasm)
   1-Acyl-sn-glycero-3-phosphoethanolamine (n-C16:1) + H2O -> Sn-Glycero-3-phosphoethanolamine + H+ + Hexadecenoate (n-C16:1)  (periplasm)
   Genes: WP_071472400.1

136. Phospholipase A2 (phosphatidylethanolamine, n-C18:0) (periplasm)
   H2O + Phosphatidylethanolamine (dioctadecanoyl, n-C18:0) -> 1-Acyl-sn-glycero-3-phosphoethanolamine (n-C18:0) + H+ + Octadecanoate (n-C18:0)  (periplasm)

137. Lysophospholipase L1 (2-acylglycerophosphoethanolamine, n-C18:0) (periplasm)
   1-Acyl-sn-glycero-3-phosphoethanolamine (n-C18:0) + H2O -> Sn-Glycero-3-phosphoethanolamine + H+ + Octadecanoate (n-C18:0)  (periplasm)
   Genes: WP_071472400.1

138. Phospholipase A2 (phosphatidylethanolamine, n-C18:1) (periplasm)
   H2O + Phosphatidylethanolamine (dioctadec-11-enoyl, n-C18:1) -> 1-Acyl-sn-glycero-3-phosphoethanolamine (n-C18:1) + H+ + Octadecenoate (n-C18:1)  (periplasm)

139. Lysophospholipase L1 (2-acylglycerophosphoethanolamine, n-C18:1) (periplasm)
   1-Acyl-sn-glycero-3-phosphoethanolamine (n-C18:1) + H2O -> Sn-Glycero-3-phosphoethanolamine + H+ + Octadecenoate (n-C18:1)  (periplasm)
   Genes: WP_071472400.1

Subsystem: Glycerophospholipid metabolism